Organism: Cenchrus purpureus
Source: MapMan bin assignment (PLAZA 5.0)

Genes assigned to this bin (5):
GWHGAORA033904, GWHGAORA033905, GWHGAORA041054, GWHGAORA041059, GWHGAORA058884

MapMan bin: Protein homeostasis > protein quality control > smallHsp holdase chaperone activities > class-C-II protein
Identifier: 19.1.8.2
Parent bin: Protein homeostasis > protein quality control > smallHsp holdase chaperone activities
